FAD biosynthesis in Hymenobacter glacialis

Class: Cofactor biosynthesis. Proteins placed by automatic annotation (unreviewed entries).

Sub-pathway: FAD from FMN
Step 1 of 1: FAD synthase (EC 2.7.7.2); riboflavin kinase (EC 2.7.1.26). Genes: BEN48_04990 (A0A1G1SUJ9)
  FMN + ATP + H(+) = FAD + diphosphate [RHEA:17237]
  riboflavin + ATP = FMN + ADP + H(+) [RHEA:14357]
